Carbohydrate-active enzymes of one genome, by CAZy family (locus or protein name [GenBank protein]).
Glycoside Hydrolases (GH) in 31 proteins; GlycosylTransferases (GT) in 27 proteins; Carbohydrate Esterases (CE) in 2 proteins; Carbohydrate-Binding Modules (CBM) in 10 proteins

GH1
  6-P-β-glucosidase (Pbg;SGO_0285) [ABV10576.1]
  SGO_1582 [ABV09282.1]
  SGO_1759 [ABV09412.1]
  6-P-β-galactosidase (LacG;SGO_1512) [ABV10357.1]
  SGO_0297 [ABV11096.1]
GH2+CBM71+CBM71
  SGO_1486 (BgaA) [ABV10046.1]
GH13
  SGO_1075 [ABV10115.1]
  SGO_1652 [ABV11128.1]
GH20
  SGO_1766 [ABV10983.1]
GH20+GH20
  SGO_0405 [ABV10383.1]
GH23
  SGO_1149 [ABV10501.1]
GH25
  SGO_0757 [ABV10167.1]
  SGO_2013 [ABV11079.1]
GH29
  SGO_1771 [ABV09321.1]
  SGO_0150 [ABV10439.1]
GH32
  SGO_1858 [ABV10027.1]
  SGO_1302 [ABV10420.1]
GH35
  SGO_0043 (BgaC) [ABV09454.1]
GH38
  SGO_1768 [ABV09382.1]
GH70
  α-1,6-glucosyltransferase (GtfG;SGO_0497) [AAC43483.1]
GH73
  SGO_1138 [ABV10136.1]
GH77
  SGO_0105 [ABV09690.1]
GH85+CBM32
  SGO_0208 [ABV09481.1]
GH92
  SGO_1770 [ABV10138.1]
GH125
  SGO_1769 [ABV10762.1]
GH170
  SGO_1641 [ABV09905.1]
GT2
  SGO_1013 [ABV09226.1]
  SGO_0320 [ABV09234.1]
  SGO_1025 [ABV09362.1]
  SGO_1019 [ABV09934.1]
  SGO_2020 [ABV10150.1]
  SGO_1022 [ABV10203.1]
  SGO_2021 [ABV10317.1]
GT4
  SGO_0775 [ABV10037.1]
  SGO_0774 (probable fragment) [ABV10256.1]
  SGO_0327 [ABV10620.1]
  SGO_1021 [ABV10825.1]
  SGO_0975 [ABV10915.1]
GT5
  SGO_1551 [ABV10483.1]
GT8
  SGO_1453 [ABV10914.1]
  SGO_0976 [ABV10975.1]
GT28
  SGO_0672 [ABV10106.1]
GT35
  SGO_0106 [ABV09317.1]
  SGO_1550 [ABV10951.1]
GT51
  SGO_0586 [ABV09289.1]
  SGO_1928 [ABV09861.1]
  SGO_2010 [ABV10530.1]
GT101
  SGO_0968 [ABV10344.1]
GT113
  SGO_0969 (NsS) [ABV11043.1]
GT119
  SGO_0759 [ABV09909.1]
  SGO_1435 (MreB) [ABV09332.1]
GT131
  SGO_2018 [ABV10949.1]
GTnc
  SGO_1016 [ABV11068.1]
CE4
  SGO_0948 [ABV09346.1]
CE9
  SGO_0549 [ABV10537.1]
CBM34+GH13
  SGO_1351 [ABV11114.1]
CBM41+CBM48+GH13
  SGO_1388 [ABV10616.1]
CBM48+GH13
  SGO_1554 [ABV10912.1]
CBM50
  SGO_0021 [ABV10227.1]
CBM66+GH32+CBM66
  SGO_0385 [ABV10742.1]
CBM68+CBM48+GH13
  SGO_0099 [ABV10725.1]

Name of this entry: Streptococcus gordonii str. Challis substr. CH1.